# RNA processing > organelle machinery > post-transcriptional gene expression regulation > plastidial mRNA processing factor (PPR10)

Organism: Beta vulgaris
Source: MapMan bin assignment (PLAZA 5.0)

Genes assigned to this bin (2):
- EL10Ac8g18299
- EL10Ac8g19354

Identifier: 16.11.5.3
Parent bin: RNA processing > organelle machinery > post-transcriptional gene expression regulation
